One subsystem of AGORA2 Lachnospiraceae nov ERR1022398, a genome-scale metabolic model of Lachnospiraceae nov ERR1022398, version 2.01: 15 reactions and 32 genes.
Reactions are grouped by the subsystem they have in other AGORA2 strains.

1. Deoxyribokinase, EC 2.7.1.15
   ATP + 2-deoxy-D-ribose -> 2-deoxy-D-ribose 5-phosphate(2-) + ADP + H+  (cytoplasm)
   Genes: ERR1022398.contigs.RAST.CDS.2598
   Rhea 30874; KEGG R02750; MetaNetX MNXR97781

2. 2-Deoxy-D-ribose-5-phosphate acetaldehyde-lyase, EC 4.1.2.4
   2-deoxy-D-ribose 5-phosphate(2-) <-> Acetaldehyde + Glyceraldehyde 3-phosphate  (cytoplasm)
   Genes: ERR1022398.contigs.RAST.CDS.2521 or ERR1022398.contigs.RAST.CDS.2441 or ERR1022398.contigs.RAST.CDS.2520
   MetaNetX MNXR50871

3. Transaldolase, EC 2.2.1.2
   Glyceraldehyde 3-phosphate + Sedoheptulose 7-phosphate <-> D-Erythrose 4-phosphate + D-Fructose 6-phosphate  (cytoplasm)
   Genes: ERR1022398.contigs.RAST.CDS.2158 or ERR1022398.contigs.RAST.CDS.3255 or ERR1022398.contigs.RAST.CDS.2443
   KEGG R01827; MetaNetX MNXR104715

4. Sedoheptulose 1,7-bisphosphate D-glyceraldehyde-3-phosphate-lyase, EC 4.1.2.13
   Sedoheptulose 1,7-bisphosphate <-> Dihydroxyacetone phosphate + D-Erythrose 4-phosphate  (cytoplasm)
   Genes: ERR1022398.contigs.RAST.CDS.2516 or ERR1022398.contigs.RAST.CDS.2961 or ERR1022398.contigs.RAST.CDS.2683
   MetaNetX MNXR2186

5. Transketolase, EC 2.2.1.1
   D-Erythrose 4-phosphate + D-xylulose 5-phosphate(2-) <-> D-Fructose 6-phosphate + Glyceraldehyde 3-phosphate  (cytoplasm)
   Genes: ERR1022398.contigs.RAST.CDS.2522 or ERR1022398.contigs.RAST.CDS.2160 or ERR1022398.contigs.RAST.CDS.2488 or ERR1022398.contigs.RAST.CDS.2523 or ERR1022398.contigs.RAST.CDS.2489 or ERR1022398.contigs.RAST.CDS.2159
   KEGG R01830; MetaNetX MNXR104869

6. Transketolase, EC 2.2.1.1
   alpha-D-Ribose 5-phosphate + D-xylulose 5-phosphate(2-) <-> Glyceraldehyde 3-phosphate + Sedoheptulose 7-phosphate  (cytoplasm)
   Genes: ERR1022398.contigs.RAST.CDS.2488 or ERR1022398.contigs.RAST.CDS.2160 or ERR1022398.contigs.RAST.CDS.2522 or ERR1022398.contigs.RAST.CDS.2523 or ERR1022398.contigs.RAST.CDS.2489 or ERR1022398.contigs.RAST.CDS.2159
   MetaNetX MNXR104868

7. ATPSedoheptulose 7-phosphate 1-phosphotransferase, EC 2.7.1.11
   ATP + Sedoheptulose 7-phosphate -> ADP + H+ + Sedoheptulose 1,7-bisphosphate  (cytoplasm)
   Genes: ERR1022398.contigs.RAST.CDS.395 or ERR1022398.contigs.RAST.CDS.867 or ERR1022398.contigs.RAST.CDS.2556
   MetaNetX MNXR4174

8. Ribokinase, EC 2.7.1.15
   ATP + D-ribose -> ADP + H+ + alpha-D-Ribose 5-phosphate  (cytoplasm)
   Genes: ERR1022398.contigs.RAST.CDS.2598
   MetaNetX MNXR103431

9. Phosphoribosylpyrophosphate Synthetase, EC 2.7.6.1
   ATP + alpha-D-Ribose 5-phosphate <-> AMP + H+ + 5-Phospho-alpha-D-ribose 1-diphosphate  (cytoplasm)
   Genes: ERR1022398.contigs.RAST.CDS.1838
   MetaNetX MNXR103215

10. Ribose-5-Phosphate Isomerase, EC 5.3.1.6
   alpha-D-Ribose 5-phosphate <-> D-ribulose 5-phosphate(2-)  (cytoplasm)
   Genes: ERR1022398.contigs.RAST.CDS.2400 or ERR1022398.contigs.RAST.CDS.118 or ERR1022398.contigs.RAST.CDS.120
   MetaNetX MNXR104084

11. Ribulose 5-Phosphate 3-Epimerase, EC 5.1.3.1
   D-ribulose 5-phosphate(2-) <-> D-xylulose 5-phosphate(2-)  (cytoplasm)
   Genes: ERR1022398.contigs.RAST.CDS.865
   KEGG R01529; MetaNetX MNXR104083

12. D-Ribulokinase, EC 2.7.1.47
   ATP + D-ribulose -> ADP + H+ + D-ribulose 5-phosphate(2-)  (cytoplasm)
   Genes: ERR1022398.contigs.RAST.CDS.695 or ERR1022398.contigs.RAST.CDS.3329

13. L-ribulokinase (L-ribulose), EC 2.7.1.16
   ATP + L-Ribulose -> ADP + H+ + L-Ribulose 5-phosphate  (cytoplasm)
   Genes: ERR1022398.contigs.RAST.CDS.695 or ERR1022398.contigs.RAST.CDS.3329
   MetaNetX MNXR5448

14. Xylitol Dehydrogenase (D-Xyulose-Forming), EC 1.1.1.9
   NAD+ + xylitol <-> H+ + NADH + D-xylulose  (cytoplasm)
   Genes: ERR1022398.contigs.RAST.CDS.1813
   MetaNetX MNXR84426

15. Xylulokinase, EC 2.7.1.17
   ATP + D-xylulose -> ADP + H+ + D-xylulose 5-phosphate(2-)  (cytoplasm)
   Genes: ERR1022398.contigs.RAST.CDS.2084 or ERR1022398.contigs.RAST.CDS.2519 or ERR1022398.contigs.RAST.CDS.119 or ERR1022398.contigs.RAST.CDS.2960 or ERR1022398.contigs.RAST.CDS.2440
   KEGG R01639; MetaNetX MNXR105255

Subsystem: Pentose phosphate pathway